Path2Models BMID000000142614: Carbon fixation in photosynthetic organisms
Organism: Cryptococcus gattii serotype B (strain WM276 / ATCC MYA-4071)
18 reactions and 22 genes.
The model assigns no subsystems; reactions are grouped by the KEGG pathway of their KEGG reaction, so a group may be only a fragment of its pathway. Arrows are two-way because the pipeline did not curate directions.

reaction | equation | compartment | EC | gene rule | PMID
D-fructose-1,6-bisphosphate D-glyceraldehyde-3-phosphate-lyase (glycerone-phosphate-forming) | D-fructofuranose 1,6-bisphosphate(4-) ⇌ D-glyceraldehyde 3-phosphate + glycerone phosphate | intracellular | 4.1.2.13 | CGB_B9420C or CGB_C2690W | -
D-glyceraldehyde-3-phosphate:NAD+ oxidoreductase (phosphorylating) | H(+) + NADH(2-) + 3-phosphonato-D-glyceroyl phosphate(4-) ⇌ D-glyceraldehyde 3-phosphate + NAD(+) + phosphate | intracellular | 1.2.1.12, 1.2.1.13, 1.2.1.59 | CGB_F2310W or CGB_H0710C | -
D-glyceraldehyde-3-phosphate aldose-ketose-isomerase | glycerone phosphate ⇌ D-glyceraldehyde 3-phosphate | intracellular | 5.3.1.1 | CGB_E6580C | -
Sedoheptulose-7-phosphate:D-glyceraldehyde-3-phosphate glycolaldehyde transferase | sedoheptulose 7-phosphate(2-) + D-glyceraldehyde 3-phosphate ⇌ D-xylulose 5-phosphate(2-) + D-ribose 5-phosphate | intracellular | 2.2.1.1 | CGB_D3180W or CGB_L0060W or CGB_M2360C | -
D-ribose-5-phosphate aldose-ketose-isomerase | D-ribulose 5-phosphate(2-) ⇌ D-ribose 5-phosphate | intracellular | 5.3.1.20, 5.3.1.6 | CGB_I1750C | -
D-Ribulose-5-phosphate 3-epimerase | D-xylulose 5-phosphate(2-) ⇌ D-ribulose 5-phosphate(2-) | intracellular | 5.1.3.1 | CGB_A7430C | -
D-Fructose 6-phosphate:D-glyceraldehyde-3-phosphate glycolaldehyde transferase | D-xylulose 5-phosphate(2-) + D-erythrose 4-phosphate(2-) ⇌ D-glyceraldehyde 3-phosphate + beta-D-fructofuranose 6-phosphate(2-) | intracellular | 2.2.1.1 | CGB_D3180W or CGB_L0060W or CGB_M2360C | -
D-glyceraldehyde-3-phosphate:NADP+ oxidoreductase (phosphorylating) | H(+) + 3-phosphonato-D-glyceroyl phosphate(4-) + NADPH ⇌ NADP(+) + D-glyceraldehyde 3-phosphate + phosphate | intracellular | 1.2.1.13, 1.2.1.59 | CGB_F2310W or CGB_H0710C | -
(S)-Malate:NADP+ oxidoreductase(oxaloacetate-decarboxylating) | CO(2) + pyruvate + NADPH ⇌ NADP(+) + (S)-malate | intracellular | 1.1.1.38, 1.1.1.39, 1.1.1.40, 4.1.1.3 | CGB_N1410W | -
(S)-malate:NAD+ oxidoreductase | H(+) + NADH(2-) + oxaloacetate ⇌ NAD(+) + (S)-malate | intracellular | 1.1.1.299, 1.1.1.37, 1.1.1.38 | CGB_G1590C or CGB_G2280C | -
(S)-malate:NAD+ oxidoreductase (decarboxylating) | NAD(+) + (S)-malate ⇌ NADH(2-) + CO(2) + pyruvate | intracellular | 1.1.1.38, 1.1.1.39, 1.1.1.40, 4.1.1.3 | CGB_F1440C or CGB_H3250W or CGB_N1410W | -
ATP:oxaloacetate carboxy-lyase (transphosphorylating;phosphoenolpyruvate-forming) | CO(2) + ADP + phosphoenolpyruvate ⇌ ATP + oxaloacetate | intracellular | 4.1.1.49 | CGB_H4450C | -
L-Aspartate:2-oxoglutarate aminotransferase | oxaloacetate + L-glutamate ⇌ 2-oxoglutarate + L-aspartate(1-) | intracellular | 2.6.1.1 | CGB_M1170C or CGB_G4620C | -
L-Alanine:2-oxoglutarate aminotransferase | pyruvate + L-glutamate ⇌ 2-oxoglutarate + L-alanine zwitterion | intracellular | 2.6.1.2 | CGB_G4620C or CGB_D1540C or CGB_M1170C | -
phosphate:oxaloacetate carboxy-lyase (adding phosphate;phosphoenolpyruvate-forming) | H(+) + oxaloacetate + phosphate ⇌ CO(2) + H2O + phosphoenolpyruvate | intracellular | 4.1.1.31 | CGB_H4450C | -
D-Fructose-1,6-bisphosphate 1-phosphohydrolase | H2O + D-fructofuranose 1,6-bisphosphate(4-) ⇌ beta-D-fructofuranose 6-phosphate(2-) + phosphate | intracellular | 3.1.3.11 | CGB_B0490C or CGB_D8480C | -
Sedoheptulose 1,7-bisphosphate D-glyceraldehyde-3-phosphate-lyase | D-erythrose 4-phosphate(2-) + glycerone phosphate ⇌ sedoheptulose 1,7-bisphosphate(4-) | intracellular | 4.1.2.-, 4.1.2.13 | CGB_B9420C or CGB_C2690W | -
ATP:3-phospho-D-glycerate 1-phosphotransferase | 3-phosphonato-D-glyceroyl phosphate(4-) + ADP ⇌ 3-phospho-D-glycerate + ATP | intracellular | 2.7.2.3 | CGB_G3550C | -